A KEGG organism pathway
Organism: Leminorella grimontii (Prokaryotes > Bacteria > Enterobacteria > Leminorella)
Genes are placed on KEGG's reference pathway by orthology. The organism may not use every step.
Only part of this genome's gene assignments is listed here.

Reaction sequence 1
1. D-Fructose 6-phosphate => D-Glucosamine 6-phosphate. L-Glutamine + D-Fructose 6-phosphate <=> L-Glutamate + D-Glucosamine 6-phosphate (R00768, EC 2.6.1.16). Catalysed by glutamine---fructose-6-phosphate transaminase (isomerizing): glmS (V8L73_19290).
2. D-Glucosamine 6-phosphate <=> alpha-D-Glucosamine 1-phosphate. alpha-D-Glucosamine 1-phosphate <=> D-Glucosamine 6-phosphate (R02060, EC 5.4.2.10). Catalysed by phosphoglucosamine mutase: glmM (V8L73_16105).
3. alpha-D-Glucosamine 1-phosphate => N-Acetyl-alpha-D-glucosamine 1-phosphate. Acetyl-CoA + alpha-D-Glucosamine 1-phosphate <=> CoA + N-Acetyl-alpha-D-glucosamine 1-phosphate (R05332, EC 2.3.1.157). Catalysed by bifunctional UDP-N-acetylglucosamine pyrophosphorylase / glucosamine-1-phosphate N-acetyltransferase: glmU (V8L73_19285).
4. N-Acetyl-alpha-D-glucosamine 1-phosphate => UDP-N-acetyl-alpha-D-glucosamine. UTP + N-Acetyl-alpha-D-glucosamine 1-phosphate <=> Diphosphate + UDP-N-acetyl-alpha-D-glucosamine (R00416, EC 2.7.7.23). Catalysed by bifunctional UDP-N-acetylglucosamine pyrophosphorylase / glucosamine-1-phosphate N-acetyltransferase: glmU.
5. UDP-N-acetyl-alpha-D-glucosamine => UDP-N-acetyl-3-(1-carboxyvinyl)-D-glucosamine. Phosphoenolpyruvate + UDP-N-acetyl-alpha-D-glucosamine <=> UDP-N-acetyl-3-(1-carboxyvinyl)-D-glucosamine + Orthophosphate (R00660, EC 2.5.1.7). Catalysed by UDP-N-acetylglucosamine 1-carboxyvinyltransferase: murA (V8L73_15265).
6. UDP-N-acetyl-3-(1-carboxyvinyl)-D-glucosamine => UDP-N-acetylmuramate. UDP-N-acetylmuramate + NAD+ <=> UDP-N-acetyl-3-(1-carboxyvinyl)-D-glucosamine + NADH + H+ (R03191, EC 1.3.1.98). Catalysed by UDP-N-acetylmuramate dehydrogenase: murB (V8L73_17715). Alternatively: UDP-N-acetylmuramate + NADP+ <=> UDP-N-acetyl-3-(1-carboxyvinyl)-D-glucosamine + NADPH + H+ (R03192, EC 1.3.1.98). Catalysed by UDP-N-acetylmuramate dehydrogenase: murB.

Reaction sequence 2
1. alpha-D-Galactose => alpha-D-Galactose 1-phosphate. ATP + alpha-D-Galactose <=> ADP + alpha-D-Galactose 1-phosphate (R01092, EC 2.7.1.6). Catalysed by galactokinase: galK (V8L73_11660).
2. alpha-D-Galactose 1-phosphate <=> UDP-alpha-D-galactose. UDP-glucose + alpha-D-Galactose 1-phosphate <=> D-Glucose 1-phosphate + UDP-alpha-D-galactose (R00955, EC 2.7.7.12). Catalysed by UDPglucose--hexose-1-phosphate uridylyltransferase: galT (V8L73_11650).

Reaction sequence 3 (genes listed for only part of it)
1. alpha-D-Glucose => alpha-D-Glucose 6-phosphate. Reaction R01786 or R02189.
2. alpha-D-Glucose 6-phosphate <=> D-Glucose 1-phosphate. D-Glucose 1-phosphate <=> alpha-D-Glucose 6-phosphate (R00959, EC 5.4.2.2). Catalysed by phosphoglucomutase: pgm (V8L73_11880).
3. D-Glucose 1-phosphate <=> UDP-glucose. UTP + D-Glucose 1-phosphate <=> Diphosphate + UDP-glucose (R00289, EC 2.7.7.9). Catalysed by UTP--glucose-1-phosphate uridylyltransferase: galU (V8L73_07955).

Further reactions
  1,6-Anhydro-N-acetyl-beta-muramate => N-Acetylmuramic acid 6-phosphate. ATP + 1,6-Anhydro-N-acetyl-beta-muramate + H2O <=> ADP + N-Acetylmuramic acid 6-phosphate (R12755, EC 2.7.1.170). Catalysed by anhydro-N-acetylmuramic acid kinase: anmK (V8L73_09150).
  N-Acetyl-D-glucosamine => N-Acetyl-D-glucosamine 6-phosphate. ATP + N-Acetyl-D-glucosamine <=> ADP + N-Acetyl-D-glucosamine 6-phosphate (R01201, EC 2.7.1.59). Catalysed by N-acetylglucosamine kinase: nagK (V8L73_10700).
  UDP-glucose <=> UDP-alpha-D-galactose (R00291, EC 5.1.3.2). Catalysed by UDP-glucose 4-epimerase: galE (V8L73_11645).
  D-Glucosamine 6-phosphate => D-Fructose 6-phosphate. D-Glucosamine 6-phosphate + H2O <=> D-Fructose 6-phosphate + Ammonia (R00765, EC 3.5.99.6). Catalysed by glucosamine-6-phosphate deaminase: nagB (V8L73_11935).
  UDP-N-acetyl-alpha-D-glucosamine <=> UDP-N-acetyl-D-mannosamine (R00420, EC 5.1.3.14). Catalysed by UDP-N-acetylglucosamine 2-epimerase (non-hydrolysing): wecB (V8L73_19005).
  N-Acetyl-D-glucosamine 6-phosphate => D-Glucosamine 6-phosphate. N-Acetyl-D-glucosamine 6-phosphate + H2O <=> D-Glucosamine 6-phosphate + Acetate (R02059, EC 3.5.1.25). Catalysed by N-acetylglucosamine-6-phosphate deacetylase: nagA (V8L73_11940).
  N-Acetyl-D-glucosamine => N-Acetyl-D-glucosamine 6-phosphate. Protein N(pi)-phospho-L-histidine + N-Acetyl-D-glucosamine <=> Protein histidine + N-Acetyl-D-glucosamine 6-phosphate (R05199, EC 2.7.1.193). Catalysed by sugar PTS system EIIA component: crr (V8L73_05295); N-acetylglucosamine PTS system EIICBA or EIICB component: nagE (V8L73_11930).
  Chitobiose => N-Acetyl-D-glucosamine. Chitobiose + H2O <=> 2 N-Acetyl-D-glucosamine (R00022, EC 3.2.1.52). Catalysed by beta-N-acetylhexosaminidase: nagZ (V8L73_10740).
  N-Acetylmuramic acid 6-phosphate <=> N-Acetyl-D-glucosamine 6-phosphate. (R)-Lactate + N-Acetyl-D-glucosamine 6-phosphate <=> N-Acetylmuramic acid 6-phosphate + H2O (R08555, EC 4.2.1.126). Catalysed by N-acetylmuramic acid 6-phosphate etherase: murQ (V8L73_05540).
  N-Acetylmuramate => N-Acetylmuramic acid 6-phosphate. N-Acetylmuramate + Protein N(pi)-phospho-L-histidine <=> N-Acetylmuramic acid 6-phosphate + Protein histidine (R08559, EC 2.7.1.192). Catalysed by sugar PTS system EIIA component: crr; N-acetylmuramic acid PTS system EIICB component: murP (V8L73_05545).
  alpha-D-Glucose 6-phosphate <=> beta-D-Fructose 6-phosphate (R02740, EC 5.3.1.9). Catalysed by glucose-6-phosphate isomerase: pgi (V8L73_02510).
  alpha-D-Glucose 6-phosphate <=> D-Fructose 6-phosphate (R13199, EC 5.3.1.9). Catalysed by glucose-6-phosphate isomerase: pgi.
  D-Glucose 1-phosphate <=> ADP-glucose. ATP + D-Glucose 1-phosphate <=> Diphosphate + ADP-glucose (R00948, EC 2.7.7.27). Catalysed by glucose-1-phosphate adenylyltransferase: glgC (V8L73_11245).
  D-Glucose 1-phosphate <=> CDP-glucose. CTP + D-Glucose 1-phosphate <=> Diphosphate + CDP-glucose (R00956, EC 2.7.7.33). Catalysed by glucose-1-phosphate cytidylyltransferase: rfbF (V8L73_05335).
  D-Glucose 1-phosphate => dTDP-glucose. dTTP + D-Glucose 1-phosphate <=> Diphosphate + dTDP-glucose (R02328, EC 2.7.7.24). Catalysed by glucose-1-phosphate thymidylyltransferase: rfbA (V8L73_18990).
  D-Fructose => D-Fructose 6-phosphate. ATP + D-Fructose <=> ADP + D-Fructose 6-phosphate (R00760, EC 2.7.1.4). Catalysed by fructokinase: V8L73_05800.
  D-Glucose => alpha-D-Glucose 6-phosphate. Protein N(pi)-phospho-L-histidine + D-Glucose <=> Protein histidine + alpha-D-Glucose 6-phosphate (R02738, EC 2.7.1.199). Catalysed by sugar PTS system EIIA component: crr; glucose PTS system EIICB or EIICBA component: ptsG (V8L73_07415).

This pathway is Amino sugar and nucleotide sugar metabolism - Leminorella grimontii.
KEGG pathway lgb00520
Class: Metabolism > Glycan biosynthesis and metabolism

Modules complete in this genome
  UDP-Gal biosynthesis, Gal => UDP-Gal (M00554)
  UDP-GlcNAc biosynthesis, prokaryotes, Fru-6P => UDP-GlcNAc (M00909)
  UDP-MurNAc biosynthesis, Fru-6P => UDP-MurNAc (M00995)
